# Methane metabolism - Thiobacillus sedimenti
KEGG pathway tsw00680
Organism: Thiobacillus sedimenti (Prokaryotes > Bacteria > Betaproteobacteria > Thiobacillus)
Genes are placed on KEGG's reference pathway by orthology. The organism may not use every step.
Only part of this genome's gene assignments is listed here.
Class: Metabolism > Energy metabolism

Methane is metabolized principally by methanotrophs and methanogens in the global carbon cycle. Methanotrophs consume methane as the only source of carbon, while methanogens produce methane as a metabolic byproduct. Methylotrophs, which are microorganisms that can obtain energy for growth by oxidizing one-carbon compounds, such as methanol and methane, are situated between methanotrophs and methanogens. Methanogens can obtain energy for growth by converting a limited number of substrates to methane under anaerobic conditions. Three types of methanogenic pathways are known: CO2 to methane, methanol to methane, and acetate to methane. Methanogens use 2-mercaptoethanesulfonate (CoM; coenzyme M) as the terminal methyl carrier in methanogenesis and have four enzymes for CoM biosynthesis. Coenzyme B-Coenzyme M heterodisulfide reductase (Hdr), requiring for the final reaction steps of methanogenic pathway, is divided into two types: cytoplasmic HdrABC in most methanogens and membrane-bound HdrED in Methanosarcina species. In methanotrophs and methyltrophs methane is oxidized to form formaldehyde, which is at the diverging point for further oxidation to CO2 for energy source and assimilation for biosynthesis. There are three pathways that convert formaldehyde to C2 or C3 compounds: serine pathway, ribulose monophosphate pathway, and xylulose monophosphate pathway. The first two pathways are found in prokaryotes and the third is found in yeast. As a special case of methylotrophs, various amines can be used as carbon sources in trimethylamine metabolism.

Serine biosynthesis, glycerate-3P => serine (module M00020, complete in this genome):
(1) 3-Phospho-D-glycerate => 3-Phosphonooxypyruvate. 3-Phospho-D-glycerate + NAD+ <=> 3-Phosphonooxypyruvate + NADH + H+ (R01513, EC 1.1.1.95). Catalysed by D-3-phosphoglycerate dehydrogenase / 2-oxoglutarate reductase: VA613_04815.
(2) 3-Phosphonooxypyruvate => O-Phospho-L-serine. O-Phospho-L-serine + 2-Oxoglutarate <=> 3-Phosphonooxypyruvate + L-Glutamate (R04173, EC 2.6.1.52). Catalysed by phosphoserine aminotransferase: serC (VA613_04810).
(3) O-Phospho-L-serine => L-Serine. O-Phospho-L-serine + H2O <=> L-Serine + Orthophosphate (R00582, EC 3.1.3.3). Catalysed by phosphoserine phosphatase: serB (VA613_08455).

Further reactions:
  Glycine => L-Serine. 5,10-Methylenetetrahydrofolate + Glycine + H2O <=> Tetrahydrofolate + L-Serine (R00945, EC 2.1.2.1). Catalysed by glycine hydroxymethyltransferase: glyA (VA613_11820).
  2-Phospho-D-glycerate <=> Phosphoenolpyruvate. 2-Phospho-D-glycerate <=> Phosphoenolpyruvate + H2O (R00658, EC 4.2.1.11). Catalysed by enolase 1/2/3: eno (VA613_03450).
  Phosphoenolpyruvate => Oxaloacetate. Orthophosphate + Oxaloacetate <=> H2O + Phosphoenolpyruvate + CO2 (R00345, EC 4.1.1.31). Catalysed by phosphoenolpyruvate carboxylase: ppc (VA613_03505).
  Coenzyme M 7-mercaptoheptanoylthreonine-phosphate heterodisulfide => Coenzyme B + Coenzyme M. Coenzyme B + Coenzyme M + 2 Oxidized ferredoxin <=> Coenzyme M 7-mercaptoheptanoylthreonine-phosphate heterodisulfide + 2 Reduced ferredoxin + 2 H+ (R11931, EC 1.8.7.3). Catalysed by heterodisulfide reductase subunit B2: VA613_04925.
  Coenzyme M 7-mercaptoheptanoylthreonine-phosphate heterodisulfide => Coenzyme B + Coenzyme M. Coenzyme B + Coenzyme M + 2 Coenzyme F420 + 2 Reduced ferredoxin + 2 H+ <=> Coenzyme M 7-mercaptoheptanoylthreonine-phosphate heterodisulfide + 2 Reduced coenzyme F420 + 2 Oxidized ferredoxin (R11928, EC 1.8.98.4). Catalysed by heterodisulfide reductase subunit B2: VA613_04925.
  Coenzyme M 7-mercaptoheptanoylthreonine-phosphate heterodisulfide => Coenzyme B + Coenzyme M. Coenzyme B + Coenzyme M + 2 Reduced ferredoxin + 2 H+ <=> Coenzyme M 7-mercaptoheptanoylthreonine-phosphate heterodisulfide + 2 Oxidized ferredoxin + 2 Hydrogen (R11943, EC 1.8.98.5). Catalysed by heterodisulfide reductase subunit B2: VA613_04925.
  Coenzyme M 7-mercaptoheptanoylthreonine-phosphate heterodisulfide => Coenzyme B + Coenzyme M. Coenzyme B + Coenzyme M + 2 Reduced ferredoxin + 2 CO2 + 2 H+ <=> Coenzyme M 7-mercaptoheptanoylthreonine-phosphate heterodisulfide + 2 Oxidized ferredoxin + 2 Formate (R11944, EC 1.8.98.6). Catalysed by heterodisulfide reductase subunit B2: VA613_04925.
  Acetate <=> Acetyl-CoA. ATP + Acetate + CoA <=> AMP + Diphosphate + Acetyl-CoA (R00235, EC 6.2.1.1). Catalysed by acetyl-CoA synthetase: acs (VA613_02865).
  Glycerone phosphate <=> D-Fructose 1,6-bisphosphate. D-Fructose 1,6-bisphosphate <=> Glycerone phosphate + D-Glyceraldehyde 3-phosphate (R01068, EC 4.1.2.13). Catalysed by fructose-bisphosphate aldolase, class II: fba (VA613_00990).
  L-Serine => 5,10-Methylenetetrahydromethanopterin. L-Serine + 5,6,7,8-Tetrahydromethanopterin <=> 5,10-Methylenetetrahydromethanopterin + Glycine + H2O (R09099, EC 2.1.2.1). Catalysed by glycine hydroxymethyltransferase: glyA.
  2-Phospho-D-glycerate <=> 3-Phospho-D-glycerate (R01518, EC 5.4.2.12). Catalysed by 2,3-bisphosphoglycerate-independent phosphoglycerate mutase: gpmI (VA613_12750).
  Formate => CO2. Formate + NAD+ <=> H+ + CO2 + NADH (R00519, EC 1.17.1.9). Catalysed by formate dehydrogenase major subunit: fdnG (VA613_05910); formate dehydrogenase iron-sulfur subunit: fdxH (VA613_05915).

Modules complete in this genome:
  Serine biosynthesis, glycerate-3P => serine (M00020)
